Cytoskeleton organisation > nuclear dynamics > nuclear movement > myosin-SUN-WIP adaptor (WIT)
Oryza alta, MapMan bin assignment (PLAZA 5.0)

Identifier: 20.4.2.2
Parent bin: Cytoskeleton organisation > nuclear dynamics > nuclear movement

Genes assigned to this bin (4):
GWHGAZTO033483, GWHGAZTO040437, GWHGAZTO054081, GWHGAZTO082515
